EMBL GEMs Monashia flava MUSC 78: Exchange and demand reactions
Organism: Monashia flava MUSC 78
140 reactions.

Boundary reactions, extracellular space, both ways: (S)-Propane-1,2-diol; D-Glucose; H2O; 1,4-alpha-D-glucan; 2-Dehydro-D-gluconate; H+; 2 Hydroxymethyl phenol; 3'-AMP; 3'-cmp; 3'-GMP; 3-Methylbutanoic acid; L-alanine-D-glutamate-meso-2,6-diaminoheptanedioate; 3'-UMP; 4-Aminobenzoate; 4-Hydroxybenzaldehyde; Chloride; L-Arabinose; L Arabinitol; 4-Aminobutanoate; Acetaldehyde; Choline; N-Acetyl-D-mannosamine; Phosphate; Ammonium; Adenine; 2-Oxoglutarate; L-Malate; L-Glutamine; L-Threonine; L-Arginine; AMP; Cys-Gly; Maltose; Maltotriose; N-Acetyl-D-glucosamine(anhydrous)N-Acetylmuramic acid; D Arabinose; Fe3+; Arbutin; L-Lysine; Ornithine; Arsenite; Arsenate; Potassium; L-Proline; Cellobiose; Butanesulfonate; Benzyl alcohol; Benzoate; Calcium; Choline sulfate; Chorismate; Citrate; Magnesium; Mn2+; Co2+; Zinc; Succinate; CMP; CO2; Cu2+; O2; L-Glutamate; DAMP; Decanoate (n-C10:0); DCMP; Deoxycytidine; 2-Dehydro-3-deoxy-D-gluconate; DGMP; Deoxyribose; DTMP; Ethanolamine; Fe2+; Enterochelin; Folate; D-Fructose; Fumarate; D-Galactose; Reduced glutathione; D-Glucarate; Beta-1,3/1,4-glucan (Barley, n=6, Glc beta1->3,4 Glc); Beta-1,3/1,4-glucan (Barley, n=4, Glc beta1->3,4 Glc); D-Glyceraldehyde; Glycine betaine; Glycogen; Glycerol; GMP; Guanine; Hydrogen sulfide; Protoheme; Hexanesulfonate; 4-Hydroxyphenylacetate; Hydroquinone; Hypoxanthine; Taurine; Isocitrate; IMP; Myo-Inositol; Alpha L Arabinan; Lactose; L-Lactate; Laminaribiose; Maltoheptaose; Maltohexaose; Maltotetraose; Melibiose; Methanesulfonate; Nitrite; UMP; Nitric oxide; Octanoate (n-C8:0); Phenylacetic acid; (R)-Pantothenate; Propionate (n-C3:0); Putrescine; Pyridoxine; Pyruvate; Sulfate; Urate; Raffinose; Ribitol; Spermidine; Urea; D-Ribose; Salmochelin-S4; Salicin; D-Sorbitol; Sulfur; Trimethylamine; Trimethylamine N-oxide; Trehalose; Thiosulfate; Uracil; Xanthine; Xanthosine 5'-phosphate; Xylotriose; D-Xylose; Xylobiose; L-Xylulose.
Boundary reactions, cytosol, leaves the system: 4-Hydroxy-benzyl alcohol; Siroheme.